Photosynthesis > photophosphorylation > chlororespiration > NADH dehydrogenase-like (NDH) complex > subcomplex A > component NdhN
Aegilops tauschii, MapMan bin assignment (PLAZA 5.0)

Identifier: 1.1.8.1.2.7
Parent bin: Photosynthesis > photophosphorylation > chlororespiration > NADH dehydrogenase-like (NDH) complex > subcomplex A

Genes assigned to this bin (1):
- AET3Gv20911400
